Organism: Verrucosispora sioxanthis. Proteins placed by automatic annotation (unreviewed entries).

Sub-pathway: glycine from L-serine
Step 1 of 1: glycine hydroxymethyltransferase (EC 2.1.2.1). Genes: glyA (ENC19_14095, A0A6M1KUM6), glyA (ENC19_28545, A0A6M1LDC2)
  (6R)-5,10-methylene-5,6,7,8-tetrahydrofolate + glycine + H2O = (6S)-5,6,7,8-tetrahydrofolate + L-serine [RHEA:15481]

Pathway: glycine biosynthesis (amino-acid biosynthesis) in Verrucosispora sioxanthis.
